Organism: Trichothermofontia sichuanensis B231, genome GCF_026240635.1 (Cyanobacteriota); 16 of 17 orthologous groups of one pathway present.

- PsaA, Photosystem I reaction center subunit A1, PsaA (COG5701): OOK60_RS09510 (WP_265900285.1, 764 aa)
- PsaB, Photosystem I reaction center subunit A2, PsaB (COG5702): OOK60_RS09515 (WP_265900286.1, 742 aa)
- PsaC, Photosystem I reaction center iron-sulfur center subunit VII, PsaC (COG5703): OOK60_RS06480 (WP_011243298.1, 81 aa)
- PsaD, Photosystem I reaction center subunit II, PsaD (COG5704): OOK60_RS04570 (WP_265903071.1, 141 aa)
- PsaE, Photosystem I reaction center subunit IV, PsaE (COG5705): OOK60_RS13835 (WP_265901087.1, 75 aa)
- PsaF, Photosystem I reaction center subunit III, PsaF (COG5706): OOK60_RS07935 (WP_265903806.1, 164 aa)
- PsaI, Photosystem I reaction center subunit VIII, PsaI (COG5707): OOK60_RS07920 (WP_265903803.1, 38 aa)
- PsaJ, Photosystem I reaction center subunit IX, PsaJ (COG5708): OOK60_RS07930 (WP_265903805.1, 39 aa)
- PsaK, Photosystem I reaction center subunit X, PsaK (COG5709): OOK60_RS07325 (WP_315862786.1, 86 aa)
- PsaL, Photosystem I reaction center subunit XI, PsaL (COG5710): OOK60_RS07925 (WP_265903804.1, 156 aa)
- PsaM, Photosystem I reaction center subunit XII, PsaM (COG5711): OOK60_RS12885 (WP_265900903.1, 30 aa)
- Ycf4, Photosystem I assembly protein Ycf4 (COG5712): OOK60_RS11890 (WP_265900715.1, 188 aa)
- Ycf3, Photosystem I assembly protein Ycf3, contains TPR repeats (COG5713): OOK60_RS01980 (WP_265902393.1, 173 aa), OOK60_RS09400 (WP_265904074.1, 919 aa)
- Ycf37, Photosystem I assembly protein Ycf37, contains TPR repeats (COG5714): OOK60_RS03465 (WP_265902704.1, 594 aa), OOK60_RS04510 (WP_265903053.1, 175 aa)
- Ycf33, Photosystem I auxiliary component Ycf33, involved in cyclic electron transport (COG5715): OOK60_RS07585 (WP_265903741.1, 67 aa)
- LHCA5, Photosystem I light harvesting complex protein, LHCA5/LHCA6/HLI5/Ycf17 family (COG5743): OOK60_RS04545 (WP_265903062.1, 56 aa), OOK60_RS06300 (WP_265904126.1, 56 aa), OOK60_RS08890 (WP_265904161.1, 95 aa), OOK60_RS10045 (WP_265900381.1, 387 aa), OOK60_RS13325 (WP_265900994.1, 68 aa)
Not found in this genome: PsaX (COG5745)

Pathway or system: Photosystem I.
